Activation of pre-replication complex

Organism: Phoenix dactylifera
Source: Plant Reactome R-PDA-9645850

Inferred computationally, by protein orthology, from the curated rice pathway; names of forms and residue numbers follow that pathway's proteins.

Part of: G1/S transition

Steps, following the curated links (steps without a link are placed after those that make their inputs):

Step 1: Association of TOPBP1 with CDC45
PDK_30s901171g002 + PDK_30s688651g004 => TOPBP1:CDC45
Takes place in: nucleoplasm
Where:
  TOPBP1:CDC45 = complex of PDK_30s901171g002, PDK_30s688651g004
Followed by: step 2

Step 2: Recruitment of CDC45
MCM10:active pre-RC + TOPBP1:CDC45 [nucleoplasm] => MCM10:active pre-RC:CDC45:TOPBP1 [nucleoplasm]
Where:
  MCM10:active pre-RC = complex of MCM2-7, origin of replication, Ghost homologue of MCM10, ORC1-6
  MCM2-7 = complex of 4 Homologues of MCM2, PDK_30s1011411g006, PDK_30s679081g001
  Homologues of MCM2 = any of PDK_30s808611g005, PDK_30s894531g001, PDK_30s895701g005, PDK_30s1192131g003, PDK_30s741851g001
  ORC1-6 = complex of Homologues of ORC1, PDK_30s862981g002, PDK_30s1206271g001, Ghost homologue of ORC4, PDK_30s770731g002, PDK_30s65509239g001
  Homologues of ORC1 = any of PDK_30s669751g001, PDK_30s669751g002
  MCM10:active pre-RC:CDC45:TOPBP1 = complex of TOPBP1:CDC45, MCM10:active pre-RC
Followed by: step 3

Step 3: Association of RPA proteins with Pre-RC at origin
MCM10:active pre-RC:CDC45:TOPBP1 + RPA-B + RPA-C => MCM10:active pre-RC:CDC45:TOPBP1:RPA-BC
Takes place in: nucleoplasm
Where:
  RPA-B = complex of PDK_30s1076731g001, PDK_30s1122801g001, Ghost homologue of RPA3
  RPA-C = complex of Ghost homologue of RPA3, Homologues of RPA1C, Ghost homologue of RPA2C
  Homologues of RPA1C = any of PDK_30s908731g004, PDK_30s889891g004
  MCM10:active pre-RC:CDC45:TOPBP1:RPA-BC = complex of MCM10:active pre-RC:CDC45:TOPBP1, RPA-B, RPA-C

Step 4: Displacement of CDC6 from pre-replication complex
Pre-RC => Origin:ORC:MCM2-7 + PDK_30s65509650g010
Takes place in: nucleoplasm
Where:
  Pre-RC = complex of 2 MCM2-7, ORC1-6, PDK_30s65509650g010
  Origin:ORC:MCM2-7 = complex of 2 MCM2-7, Origin of replication:ORC1-6
  Origin of replication:ORC1-6 = complex of ORC1-6, origin of replication
Follows, from another pathway: Loading of MCM2-7 (in Assembly of pre-replication complex)

Genes (20): PDK_30s1011411g006, PDK_30s1076731g001, PDK_30s1122801g001, PDK_30s1192131g003, PDK_30s1206271g001, PDK_30s65509239g001, PDK_30s65509650g010, PDK_30s669751g001, PDK_30s669751g002, PDK_30s679081g001, PDK_30s688651g004, PDK_30s741851g001, PDK_30s770731g002, PDK_30s808611g005, PDK_30s862981g002, PDK_30s889891g004, PDK_30s894531g001, PDK_30s895701g005, PDK_30s901171g002, PDK_30s908731g004